Vesicle trafficking > post-Golgi trafficking > clathrin coated vesicle (CCV) machinery > AP-1 trans-Golgi network cargo adaptor complex > medium subunit mu (AP1M)
Secale cereale, MapMan bin assignment (PLAZA 5.0)

Identifier: 22.3.1.2.3
Parent bin: Vesicle trafficking > post-Golgi trafficking > clathrin coated vesicle (CCV) machinery > AP-1 trans-Golgi network cargo adaptor complex

Genes assigned to this bin (2):
- GWHGASIY004616
- GWHGASIY015607
